Acetoin degradation in Kitasatospora griseola

Class: Ketone degradation. Proteins placed by automatic annotation (unreviewed entries).

Other members. Genes: TR51_26945 (A0A0D0PQF3)
